EMBL GEMs Nocardiopsis dassonvillei subsp dassonvillei DSM 43111: Glycerolipid metabolism
Organism: Nocardiopsis dassonvillei subsp dassonvillei DSM 43111
3 reactions and 6 genes.
The model file names no subsystems; reactions are grouped by the subsystem or pathway that their identifiers have in BiGG, VMH, KEGG or MetaCyc, so a group may be only a fragment of its pathway.

1. Alcohol dehydrogenase  glycerol  NADP (ALCD19y), EC 1.1.1.72
   D-Glyceraldehyde + H+ + NADPH => Glycerol + NADP+  (cytosol)
   Genes: ACSUPP_RS17430

2. Dihydroxyacetone kinase (DHAK), EC 2.7.1.29
   ATP + Dihydroxyacetone => ADP + Dihydroxyacetone phosphate + H+  (cytosol)
   Genes: ACSUPP_RS16035

3. D-Glyceraldehyde dehydrogenase (GLYALDDr), EC 1.2.1.3
   D-Glyceraldehyde + H2O + NAD+ => (R)-Glycerate + 2 H+ + NADH  (cytosol)
   Genes: ACSUPP_RS06620 or WP_013152964.1 or ACSUPP_RS19735 or exaC